Organism: Hordeum vulgare
Source: MapMan bin assignment (PLAZA 5.0)

Genes assigned to this bin (1):
- Horvu_MOREX_5H01G097600

MapMan bin: RNA biosynthesis > RNA polymerase II-dependent transcription > transcription initiation > SNAP snRNA transcription factor complex > component SNAPC1
Identifier: 15.3.3.7.1
Parent bin: RNA biosynthesis > RNA polymerase II-dependent transcription > transcription initiation > SNAP snRNA transcription factor complex
